Pyridoxine 5'-phosphate biosynthesis in Bradyrhizobium neotropicale

Class: Cofactor biosynthesis. Proteins placed by automatic annotation (unreviewed entries).

Sub-pathway: pyridoxine 5'-phosphate from D-erythrose 4-phosphate
Step 4 of 5: 4-hydroxythreonine-4-phosphate dehydrogenase (EC 1.1.1.262). Genes: pdxA (AXW67_04325, A0A176ZCQ1)
  4-(phosphooxy)-L-threonine + NAD(+) = 3-amino-2-oxopropyl phosphate + CO2 + NADH [RHEA:32275]
Step 5 of 5: pyridoxine 5'-phosphate synthase (EC 2.6.99.2). Genes: pdxJ (AXW67_15580, A0A176Z5I8)
  3-amino-2-oxopropyl phosphate + 1-deoxy-D-xylulose 5-phosphate = pyridoxine 5'-phosphate + phosphate + 2 H2O + H(+) [RHEA:15265]
